# ABC transporters - Tsukamurella pulmonis
KEGG pathway tpul02010
Organism: Tsukamurella pulmonis (Prokaryotes > Bacteria > Actinomycetota > Tsukamurella)
Projected from a reference pathway through KEGG orthologs, so not all of it need apply to this organism.
Class: Environmental Information Processing > Membrane transport

## Interactions and regulation (reference wiring, genes placed by orthology)
  Key: -> activation, -| inhibition, => induced expression, =| repressed expression, --- binding, -+- dissociation, ..> indirect effect, -/- lost interaction, ... state change.
  Sulfate/Thiosulfate is linked to the complex of cysA + cysW + TPB0596_16960 [cysU] (relation type not given)
  Orthophosphate is linked to the complex of pstB + TPB0596_38540 [pstA] + pstC2 + TPB0596_38560 [pstS] (relation type not given)
  Lipopolysaccharide is linked to the complex of TPB0596_44780 [wzt] + TPB0596_44770 [wzm] (relation type not given)
  Taurine is linked to the complex of TPB0596_35850 [tauB] + TPB0596_35870 [tauC] + TPB0596_35860 [tauA] (relation type not given)
  Alkanesulfonate is linked to the complex of ssuB + TPB0596_14820 [ssuC] + TPB0596_14830 [ssuA] (relation type not given)
  Thiamine is linked to the complex of TPB0596_34790 [thiQ] + TPB0596_34810 [thiP] + tbpA (relation type not given)
  Fe3+ is linked to the complex of fbpC + TPB0596_19600 [afuB] + TPB0596_19590 [afuA] (relation type not given)
  Molybdate is linked to the complex of TPB0596_22790 [modC] + modB + modA (relation type not given)
  L-Cystine is linked to the complex of TPB0596_07930 [tcyC] + TPB0596_07920 [tcyA] (relation type not given)
  L-Glutamate is linked to the complex of TPB0596_27930 [gluA] + TPB0596_27960 [gluD] + TPB0596_27950 [gluC] + TPB0596_27940 [gluB]/TPB0596_27970 [gluB] (relation type not given)
  2-Aminoethylphosphonate is linked to the complex of TPB0596_24940 [phnV] + TPB0596_24920 [phnT] + TPB0596_24910 [phnS] + TPB0596_24930 [phnU] (relation type not given)
  Maltose/Maltodextrin is linked to TPB0596_21400 [msmX]/TPB0596_34140 [msmX] (relation type not given)
  Betaine/Choline/L-Proline is linked to the complex of TPB0596_45230 [opuA] + TPB0596_45220 [opuBD]/TPB0596_45240 [opuBD] + TPB0596_34080 [opuC]/TPB0596_45210 [opuC] (relation type not given)
  Galactose oligosaccharide/Cyclomaltodextrin/Maltodextrin is linked to TPB0596_21400 [msmX]/TPB0596_34140 [msmX] (relation type not given)
  Melibiose/Raffinose/Isomaltotriose is linked to TPB0596_21400 [msmX]/TPB0596_34140 [msmX] (relation type not given)
  Mannitol/D-Sorbitol is linked to the complex of TPB0596_21400 [msmX]/TPB0596_34140 [msmX] + TPB0596_21410 [smoG] + TPB0596_21420 [smoF] + TPB0596_21430 [smoE] (relation type not given)
  D-Methionine is linked to the complex of metN + TPB0596_29490 [metI] + TPB0596_29510 [metQ] (relation type not given)
  Urea is linked to TPB0596_16250 [urtA] (relation type not given)
  Sucrose/Maltose/alpha,alpha-Trehalose is linked to TPB0596_21400 [msmX]/TPB0596_34140 [msmX] (relation type not given)
  Oligopeptide is linked to the complex of TPB0596_42710 [oppF] + TPB0596_42720 [oppC] + TPB0596_42730 [oppB] + dppA (relation type not given)
  alpha,alpha-Trehalose/Maltose is linked to the complex of TPB0596_34150 [thuG] + TPB0596_34160 [thuF] + TPB0596_34170 [thuE] (relation type not given)
  Cellobiose is linked to TPB0596_21400 [msmX]/TPB0596_34140 [msmX] (relation type not given)
  alpha-1,5-L-Arabinobiose/alpha-1,5-L-Arabinotriose/alpha-1,5-L-Arabinotetraose is linked to TPB0596_21400 [msmX]/TPB0596_34140 [msmX] (relation type not given)
  Chitobiose is linked to TPB0596_21400 [msmX]/TPB0596_34140 [msmX] (relation type not given)
  Phospholipid is linked to the complex of TPB0596_07570 [mlaF] + TPB0596_15020 [mlaE] group (TPB0596_15020 [mlaE], TPB0596_15030 [mlaE], TPB0596_33510 [mlaE], TPB0596_33520 [mlaE], TPB0596_41250 [mlaE], TPB0596_41260 [mlaE], TPB0596_45580 [mlaE], TPB0596_45590 [mlaE]) + TPB0596_14960 [mlaD] group (TPB0596_14960 [mlaD], TPB0596_14970 [mlaD], TPB0596_14980 [mlaD], TPB0596_14990 [mlaD], TPB0596_15000 [mlaD], TPB0596_15010 [mlaD], TPB0596_22200 [mlaD], TPB0596_33530 [mlaD], TPB0596_33540 [mlaD], TPB0596_33550 [mlaD], TPB0596_33560 [mlaD], TPB0596_33570 [mlaD], TPB0596_33580 [mlaD], TPB0596_41270 [mlaD], TPB0596_41280 [mlaD], TPB0596_41290 [mlaD], TPB0596_41300 [mlaD], TPB0596_41310 [mlaD], TPB0596_41320 [mlaD], TPB0596_45600 [mlaD], TPB0596_45610 [mlaD], TPB0596_45620 [mlaD], TPB0596_45630 [mlaD], TPB0596_45640 [mlaD], TPB0596_45650 [mlaD]) (relation type not given)
  Coelichelin/Fe-enterobactin is linked to the complex of TPB0596_40320 [fepB] group (TPB0596_40320 [fepB], TPB0596_28600 [fagD], TPB0596_28670 [fagD], TPB0596_40270 [fagD], TPB0596_41010 [fagD], TPB0596_42050 [fagD], TPB0596_45030 [fagD], TPB0596_46220 [fagD]) + TPB0596_41000 [fepD] + TPB0596_40980 [fepC] + TPB0596_40990 [fepG] (relation type not given)
  D-Glucose/D-Mannose is linked to TPB0596_21400 [msmX]/TPB0596_34140 [msmX] (relation type not given)
  AI-2/D-Ribose/D-Xylose is linked to the complex of TPB0596_35540 [rbsA] + TPB0596_35530 [rbsC] + TPB0596_35520 [rbsB] (relation type not given)
  Biotin is linked to the complex of TPB0596_45050 [bioN] + TPB0596_45060 [bioM] + bioY (relation type not given)
  D-Fructose is linked to the complex of TPB0596_38710 [frcA] + TPB0596_38720 [frcC] + TPB0596_38730 [frcB] (relation type not given)
  Biotin is linked to the complex of TPB0596_30480 [ecfT] + bioY (relation type not given)
  sn-Glycerol 3-phosphate is linked to the complex of ugpC + ugpE + TPB0596_38430 [ugpA] + ugpB (relation type not given)

## Genes
  TPB0596_16950: sulfate ABC transporter substrate-binding protein [K23163]
  TPB0596_16960: putative sulfate ABC transporter, permease protein CysT [K02046]
  cysW (TPB0596_16970): sulfate ABC transporter permease subunit CysW [K02047]
  cysA (TPB0596_16980): sulfate/thiosulfate import ATP-binding protein CysA [K02045; EC 7.3.2.3]
  TPB0596_35860: glycine/betaine ABC transporter substrate-binding protein [K15551]
  TPB0596_35870: ABC transporter permease [K15552]
  TPB0596_35850: ABC transporter ATP-binding protein [K10831; EC 7.6.2.7]
  TPB0596_14830: sulfonate ABC transporter periplasmic sulfonate-binding protein SsuA [K15553]
  TPB0596_14820: ABC transporter permease [K15554]
  ssuB (TPB0596_14810): aliphatic sulfonate ABC transporter ATP-binding protein [K15555; EC 7.6.2.14]
  modA (TPB0596_22810): molybdate-binding protein [K02020]
  modB (TPB0596_22800): molybdate ABC transporter permease [K02018]
  TPB0596_22790: molybdenum ABC transporter ATP-binding protein [K02017; EC 7.3.2.5]
  TPB0596_19590: iron ABC transporter substrate-binding protein [K02012]
  TPB0596_19600: iron ABC transporter permease [K02011]
  fbpC (TPB0596_19610): Fe(3+) ions import ATP-binding protein FbpC [K02010; EC 7.2.2.7]
  tbpA (TPB0596_34820): thiamine ABC transporter substrate-binding protein [K02064]
  TPB0596_34810: hypothetical protein [K02063]
  TPB0596_34790: ABC transporter [K02062; EC 7.6.2.15]
  TPB0596_24910: putative ABC transporter, periplasmic protein [K11081]
  TPB0596_24940: putative ABC transporter, permease protein [K11082]
  TPB0596_24930: 2-aminoethylphosphonate ABC transporter permease [K11083]
  TPB0596_24920: putative ABC transporter, ATP-binding protein [K11084]
  TPB0596_34080: putative lipoprotein LpqZ [K05845]
  TPB0596_45210: glycine/betaine ABC transporter substrate-binding protein [K05845]
  TPB0596_45220: permease [K05846]
  TPB0596_45240: putative ABC transporter, permease protein [K05846]
  TPB0596_45230: ABC transporter [K05847; EC 7.6.2.9]
  TPB0596_21400: ABC transporter ATP-binding protein [K10112; EC 7.5.2.-]
  TPB0596_34140: putative sugar ABC transporter, ATP-binding protein SugC [K10112; EC 7.5.2.-]
  TPB0596_21430: sugar ABC transporter substrate-binding protein [K10227]
  TPB0596_21420: sugar ABC transporter permease [K10228]
  TPB0596_21410: sugar ABC transporter permease [K10229]
  TPB0596_34170: ABC transporter substrate-binding protein [K10236]
  TPB0596_34160: putative sugar ABC transporter, permease protein SugA [K10237]
  TPB0596_34150: putative sugar ABC transporter, permease protein SugB [K10238]
  TPB0596_14960: ABC transporter substrate-binding protein [K02067]
  TPB0596_14970: ABC transporter substrate-binding protein [K02067]
  TPB0596_14980: ABC transporter substrate-binding protein [K02067]
  TPB0596_14990: ABC transporter substrate-binding protein [K02067]
  TPB0596_15000: ABC transporter substrate-binding protein [K02067]
  TPB0596_15010: ABC transporter substrate-binding protein [K02067]
  TPB0596_22200: hypothetical protein [K02067]
  TPB0596_33530: hypothetical protein [K02067]
  TPB0596_33540: putative Mce family protein [K02067]
  TPB0596_33550: putative Mce family protein [K02067]
  TPB0596_33560: putative MCE family protein [K02067]
  TPB0596_33570: hypothetical protein [K02067]
  TPB0596_33580: hypothetical protein [K02067]
  TPB0596_41270: hypothetical protein [K02067]
  TPB0596_41280: hypothetical protein [K02067]
  TPB0596_41290: hypothetical protein [K02067]
  TPB0596_41300: ABC transporter substrate-binding protein [K02067]
  TPB0596_41310: hypothetical protein [K02067]
  TPB0596_41320: hypothetical protein [K02067]
  TPB0596_45600: hypothetical protein [K02067]
  TPB0596_45610: putative Mce family protein [K02067]
  TPB0596_45620: hypothetical protein [K02067]
  TPB0596_45630: hypothetical protein [K02067]
  TPB0596_45640: hypothetical protein [K02067]
  TPB0596_45650: hypothetical protein [K02067]
  TPB0596_15020: ABC transporter permease [K02066]
  TPB0596_15030: ABC transporter permease [K02066]
  TPB0596_33510: putative YrbE family protein [K02066]
  TPB0596_33520: putative YrbE family protein [K02066]
  TPB0596_41250: putative YrbE family protein [K02066]
  TPB0596_41260: putative YrbE family protein [K02066]
  TPB0596_45580: putative YrbE family protein [K02066]
  TPB0596_45590: putative YrbE family protein [K02066]
  TPB0596_07570: ABC transporter ATP-binding protein [K02065]
  TPB0596_35520: LacI family transcriptional regulator [K10439]
  TPB0596_35530: ribose ABC transporter permease [K10440]
  TPB0596_35540: monosaccharide-transporting ATPase [K10441; EC 7.5.2.7]
  TPB0596_38730: sugar ABC transporter substrate-binding protein [K10552]
  TPB0596_38720: ABC transporter permease [K10553]
  TPB0596_38710: ABC transporter ATP-binding protein [K10554]
  ugpB (TPB0596_38410): sn-glycerol-3-phosphate ABC transporter substrate-binding lipoprotein UgpB [K05813]
  TPB0596_38430: ABC transporter permease [K05814]
  ugpE (TPB0596_38420): glycerol-3-phosphate ABC transporter permease [K05815]
  ugpC (TPB0596_38400): sugar ABC transporter ATP-binding protein [K05816; EC 7.6.2.10]
  TPB0596_38560: phosphate-binding protein PstS [K02040]
  pstC2 (TPB0596_38550): phosphate transport system permease protein PstC 2 [K02037]
  TPB0596_38540: phosphate transport system permease protein PstA [K02038]
  pstB (TPB0596_38530): phosphate import ATP-binding protein PstB [K02036; EC 7.3.2.1]
  TPB0596_27940: hypothetical protein [K10005]
  TPB0596_27970: putative glutamate ABC transporter, periplasmic protein [K10005]
  TPB0596_27950: putative glutamate ABC transporter, permease [K10006]
  TPB0596_27960: putative glutamate ABC transporter, permease [K10007]
  TPB0596_27930: putative glutamate ABC transporter, ATP-binding protein [K10008; EC 7.4.2.1]
  TPB0596_07920: ABC transporter substrate-binding protein [K02424]
  TPB0596_07930: ABC transporter ATP-binding protein [K10010; EC 7.4.2.1]
  TPB0596_29510: putative ABC-type transporter, periplasmic component [K02073]
  TPB0596_29490: ABC transporter permease [K02072]
  metN (TPB0596_29500): methionine import ATP-binding protein MetN [K02071]
  TPB0596_16250: hypothetical protein [K11959]
  dppA (TPB0596_42740): ABC transporter substrate-binding protein [K15580]
  TPB0596_42730: ABC transporter permease [K15581]
  TPB0596_42720: ABC transporter permease [K15582]
  TPB0596_42710: ABC transporter ATP-binding protein [K10823, K15583]
  TPB0596_40320: iron-enterobactin transporter substrate-binding protein [K23185]
  TPB0596_28600: ABC transporter substrate-binding protein [K25286]
  TPB0596_28670: iron siderophore-binding protein [K25286]
  TPB0596_40270: iron ABC transporter substrate-binding protein [K25286]
  TPB0596_41010: ABC transporter substrate-binding protein [K25286]
  TPB0596_42050: ABC transporter periplasmic component [K25286]
  TPB0596_45030: ABC transporter periplasmic component [K25286]
  TPB0596_46220: hypothetical protein [K25286]
  TPB0596_41000: iron ABC transporter permease [K23186]
  TPB0596_40990: iron ABC transporter [K23187]
  TPB0596_40980: iron-enterobactin transporter ATP-binding protein [K23188; EC 7.2.2.17, 7.2.2.-]
  bioY (TPB0596_45070): BioY family transporter [K03523]
  TPB0596_45050: cobalt ABC transporter permease [K16783]
  TPB0596_45060: cobalt ABC transporter ATP-binding protein [K16784; EC 7.6.2.-]
  TPB0596_30480: hypothetical protein [K16785]
  TPB0596_31600: ABC transporter [K11051]
  TPB0596_31590: multidrug ABC transporter ATP-binding protein [K11050]
  TPB0596_44770: ABC transporter permease [K09690]
  TPB0596_44780: putative o-antigen/lipopolysaccharide transport ATP-binding protein ABC transporter RfbE [K09691; EC 7.5.2.14]
  ftsX (TPB0596_14460): cell division protein FtsX [K09811]
  ftsE (TPB0596_14450): cell division ATP-binding protein FtsE [K09812]
  TPB0596_19000: multidrug ABC transporter ATP-binding protein [K18887]
  TPB0596_19010: multidrug ABC transporter ATP-binding protein [K18888]
  cydC (TPB0596_38810): thiol reductant ABC exporter subunit CydC [K16012]
  cydD (TPB0596_38820): thiol reductant ABC exporter subunit CydD [K16013]
  TPB0596_22540: ABC transporter ATP-binding protein [K06160]
